# RNA degradation - Candidatus Rhabdochlamydia porcellionis
KEGG pathway rpor03018
Organism: Candidatus Rhabdochlamydia porcellionis (Prokaryotes > Bacteria > Chlamydiota > Rhabdochlamydia)
Derived from the reference map by orthology, which does not show that the pathway is active here.
Only part of this genome's gene assignments is listed here.
Class: Genetic Information Processing > Folding, sorting and degradation

Genes
* RHAB15C_0000863: Polyribonucleotide nucleotidyltransferase [K00962; EC 2.7.7.8]
* RHAB15C_0001004: Poly(A) polymerase I [K00970; EC 2.7.7.19]
* RHAB15C_0001285: Enolase 2 [K01689; EC 4.2.1.11]
* RHAB15C_0000110: Transcription termination factor Rho [K03628]
* RHAB15C_0000368: 60 kDa chaperonin 1 [K04077; EC 5.6.1.7]
* RHAB15C_0000835: 60 kDa chaperonin 1 [K04077; EC 5.6.1.7]
* RHAB15C_0001297: 60 kDa chaperonin 1 [K04077; EC 5.6.1.7]
* RHAB15C_0000619: Ribonuclease R [K12573; EC 3.1.13.1]
